Lipopolysaccharide biosynthesis in Pseudomonas protegens CHA0

Class: Bacterial outer membrane biogenesis. Proteins placed by automatic annotation (unreviewed entries).

Member: 3-deoxy-8-phosphooctulonate synthase (EC 2.5.1.55). Genes: kdsA (PFLCHA0_c12160, A0A2C9EHD0)
  D-arabinose 5-phosphate + phosphoenolpyruvate + H2O = 3-deoxy-alpha-D-manno-2-octulosonate-8-phosphate + phosphate [RHEA:14053]
Member: UDP-4-amino-4-deoxy-L-arabinose formyltransferase (EC 2.1.2.13); UDP-glucuronic acid oxidase (UDP-4-keto-hexauronic acid decarboxylating) (EC 1.1.1.305). Genes: arnA (PFLCHA0_c30730, A0A2C9EME9)
  UDP-4-amino-4-deoxy-beta-L-arabinose + (6R)-10-formyltetrahydrofolate = UDP-4-deoxy-4-formamido-beta-L-arabinose + (6S)-5,6,7,8-tetrahydrofolate + H(+) [RHEA:24706]
  UDP-alpha-D-glucuronate + NAD(+) = UDP-beta-L-threo-pentopyranos-4-ulose + CO2 + NADH [RHEA:24702]
Member: UDP-4-amino-4-deoxy-L-arabinose aminotransferase (EC 2.6.1.87). Genes: arnB1 (PFLCHA0_c30710, A0A2C9EMI8)
  UDP-4-amino-4-deoxy-beta-L-arabinose + 2-oxoglutarate = UDP-beta-L-threo-pentopyranos-4-ulose + L-glutamate [RHEA:24710]
Member: 4-deoxy-4-formamido-L-arabinose-phosphoundecaprenol deformylase (EC 3.5.1.n3). Genes: arnD (PFLCHA0_c30740, A0A2C9EMG1)
  4-deoxy-4-formamido-alpha-L-arabinopyranosyl di-trans,octa-cis-undecaprenyl phosphate + H2O = 4-amino-4-deoxy-alpha-L-arabinopyranosyl di-trans,octa-cis-undecaprenyl phosphate + formate [RHEA:27734]
Member: Kdo2-lipid IVA acyltransferase (EC 2.3.1.241). Genes: htrB2 (PFLCHA0_c44490, A0A2C9ERR7)
  an alpha-Kdo-(2->4)-alpha-Kdo-(2->6)-lipid IVA + a fatty acyl-[ACP] = an alpha-Kdo-(2->4)-alpha-Kdo-(2->6)-(acyl)-lipid IVA + holo-[ACP] [RHEA:69396]
Other members. Genes: arnE (PFLCHA0_c30760, A0A2C9EMF1), arnF (PFLCHA0_c30770, A0A2C9EMH4)
